# Fluorobenzoate degradation - Terriglobus saanensis
KEGG pathway tsa00364
Organism: Terriglobus saanensis (Prokaryotes > Bacteria > Acidobacteriota > Terriglobus)
The steps and any description are KEGG's general ones. This genome's genes are matched to them by orthology.
Class: Metabolism > Xenobiotics biodegradation and metabolism

Reactions
  5-Fluoromuconolactone => 2-Maleylacetate. 5-Fluoromuconolactone + H2O <=> 2-Maleylacetate + Hydrofluoric acid (R08120, EC 3.1.1.45). Catalysed by carboxymethylenebutenolidase: AciPR4_1850.
  4-Fluoromuconolactone => 2-Maleylacetate. 4-Fluoromuconolactone + H2O <=> 2-Maleylacetate + Hydrofluoric acid (R08121, EC 3.1.1.45). Catalysed by carboxymethylenebutenolidase: AciPR4_1850.
